Organism: Thermomonas carbonis. Proteins placed by automatic annotation (unreviewed entries).

Sub-pathway: dimethylallyl diphosphate from (2E)-4-hydroxy-3-methylbutenyl diphosphate
Step 1 of 1: 4-hydroxy-3-methylbut-2-enyl diphosphate reductase (EC 1.17.7.4). Genes: ispH (H9L16_15625, A0A7G9SQA2)
  isopentenyl diphosphate + 2 oxidized [2Fe-2S]-[ferredoxin] + H2O = (2E)-4-hydroxy-3-methylbut-2-enyl diphosphate + 2 reduced [2Fe-2S]-[ferredoxin] + 2 H(+) [RHEA:24488]
  dimethylallyl diphosphate + 2 oxidized [2Fe-2S]-[ferredoxin] + H2O = (2E)-4-hydroxy-3-methylbut-2-enyl diphosphate + 2 reduced [2Fe-2S]-[ferredoxin] + 2 H(+) [RHEA:24825]

Pathway: dimethylallyl diphosphate biosynthesis (isoprenoid biosynthesis) in Thermomonas carbonis.
